Regulon: Glyma.18G020900 targets
Species: Glycine max
Database: PlantRegMap
Method: promoter motif matches that lie in conserved elements or pass the FunTFBS conservation filter

Targets with a functional binding site (FunTFBS) (16):
Glyma.06G125700, Glyma.15G089600, Glyma.15G115700, Glyma.05G145900, Glyma.18G192200, Glyma.09G131200, Glyma.11G230200, Glyma.19G111700, Glyma.11G142900, Glyma.17G182800, Glyma.10G162400, Glyma.18G222900, Glyma.13G331000, Glyma.15G215100, Glyma.20G225000, Glyma.11G075400

Targets with a motif in a conserved element (269):
Glyma.08G303900, Glyma.12G221400, Glyma.11G141600, Glyma.05G025000, Glyma.12G065400, Glyma.12G133900, Glyma.10G227800, Glyma.14G215200, Glyma.05G084600, Glyma.03G060300, Glyma.09G200600, Glyma.05G112700, Glyma.04G217200, Glyma.13G321600, Glyma.04G199300, Glyma.06G244800, Glyma.13G321300, Glyma.08G216700, Glyma.13G010100, Glyma.03G105800, Glyma.13G020000, Glyma.13G281300, Glyma.05G244100, Glyma.09G218800, Glyma.05G219400,
Glyma.12G065200, Glyma.04G228300, Glyma.12G081500, Glyma.02G254400, Glyma.18G184000, Glyma.03G106600, Glyma.13G211000, Glyma.06G012300, Glyma.17G046000, Glyma.02G144200, Glyma.18G174500, Glyma.13G253400, Glyma.17G159700, Glyma.10G067500, Glyma.01G023000, Glyma.02G304600, Glyma.07G070700, Glyma.12G074500, Glyma.07G025700, Glyma.17G242100, Glyma.07G143100, Glyma.09G199300, Glyma.07G136500, Glyma.18G040200, Glyma.09G041500,
Glyma.11G111800, Glyma.20G236900, Glyma.15G060200, Glyma.12G004900, Glyma.04G168300, Glyma.02G131800, Glyma.07G177900, Glyma.13G118300, Glyma.16G053800, Glyma.16G029000, Glyma.18G206600, Glyma.14G102600, Glyma.08G147200, Glyma.18G103900, Glyma.05G031500, Glyma.09G080400, Glyma.07G212400, Glyma.01G180300, Glyma.17G100200, Glyma.13G306600, Glyma.04G166300, Glyma.06G123300, Glyma.08G269100, Glyma.06G275400, Glyma.06G123100,
Glyma.16G035700, Glyma.05G091900, Glyma.15G043200, Glyma.13G135900, Glyma.U034500, Glyma.07G042800, Glyma.01G205600, Glyma.18G071000, Glyma.14G056200, Glyma.03G164300, Glyma.02G132500, Glyma.10G218600, Glyma.12G181900, Glyma.02G279300, Glyma.01G115900, Glyma.11G216300, Glyma.08G188000, Glyma.02G009500, Glyma.06G196200, Glyma.12G066700, Glyma.12G170100, Glyma.17G154300, Glyma.03G224700, Glyma.09G172000, Glyma.16G116300,
Glyma.13G031300, Glyma.04G222800, Glyma.19G217400, Glyma.16G204500, Glyma.19G143500, Glyma.06G268300, Glyma.12G030400, Glyma.10G000200, Glyma.14G087500, Glyma.15G267600, Glyma.02G245000, Glyma.10G048100, Glyma.15G113700, Glyma.03G028900, Glyma.20G146100, Glyma.15G051200, Glyma.09G283000, Glyma.18G075600, Glyma.06G061400, Glyma.04G229700, Glyma.13G019400, Glyma.17G028300, Glyma.12G179300, Glyma.03G082900, Glyma.08G358300,
Glyma.09G195500, Glyma.05G219600, Glyma.14G121900, Glyma.10G269400, Glyma.12G033700, Glyma.13G215400, Glyma.13G334400, Glyma.13G254500, Glyma.20G211200, Glyma.01G024400, Glyma.15G188400, Glyma.20G229100, Glyma.02G261700, Glyma.01G127900, Glyma.18G129500, Glyma.12G065100, Glyma.13G311200, Glyma.04G252000, Glyma.04G168700, Glyma.05G027600, Glyma.18G297100, Glyma.05G207000, Glyma.15G265400, Glyma.13G289800, Glyma.16G037500,
Glyma.07G034500, Glyma.20G144800, Glyma.04G066400, Glyma.13G280000, Glyma.17G243100, Glyma.11G032400, Glyma.06G136600, Glyma.17G102200, Glyma.17G065500, Glyma.01G177600, Glyma.08G056100, Glyma.14G126000, Glyma.04G225500, Glyma.U033600, Glyma.02G150900, Glyma.17G174900, Glyma.05G101300, Glyma.05G207100, Glyma.02G298300, Glyma.08G215900, Glyma.07G140900, Glyma.13G332500, Glyma.19G095400, Glyma.02G057800, Glyma.08G181100,
Glyma.09G032400, Glyma.13G020900, Glyma.13G290000, Glyma.12G211700, Glyma.02G190800, Glyma.14G035400, Glyma.08G330800, Glyma.17G203400, Glyma.20G037600, Glyma.14G135600, Glyma.07G133800, Glyma.02G284700, Glyma.17G076300, Glyma.11G143400, Glyma.06G166200, Glyma.09G046400, Glyma.05G106200, Glyma.10G198500, Glyma.12G130000, Glyma.04G169400, Glyma.14G062000, Glyma.11G141800, Glyma.01G068300, Glyma.09G182600, Glyma.12G151300,
Glyma.13G013500, Glyma.15G080300, Glyma.12G141800, Glyma.17G165300, Glyma.15G097700, Glyma.07G203600, Glyma.17G107000, Glyma.08G025700, Glyma.04G060800, Glyma.13G015600, Glyma.07G213000, Glyma.13G012900, Glyma.03G017100, Glyma.07G093700, Glyma.03G050100, Glyma.08G220000, Glyma.12G030500, Glyma.02G286500, Glyma.18G030000, Glyma.14G215100, Glyma.13G332600, Glyma.06G013600, Glyma.10G213200, Glyma.11G209100, Glyma.17G195900,
Glyma.12G049800, Glyma.12G195900, Glyma.02G203200, Glyma.16G131000, Glyma.13G318900, Glyma.10G248000, Glyma.15G061500, Glyma.12G019100, Glyma.20G128400, Glyma.08G132800, Glyma.09G146800, Glyma.02G067900, Glyma.20G069700, Glyma.04G238200, Glyma.07G156200, Glyma.07G150600, Glyma.08G335900, Glyma.13G305400, Glyma.10G023100, Glyma.02G297800, Glyma.08G237900, Glyma.06G116200, Glyma.16G008800, Glyma.20G055600, Glyma.05G175600,
Glyma.07G207600, Glyma.07G133200, Glyma.14G070900, Glyma.06G049900, Glyma.17G101100, Glyma.07G120600, Glyma.12G066800, Glyma.18G210500, Glyma.12G219200, Glyma.04G164300, Glyma.09G198300, Glyma.03G009200, Glyma.01G116800, Glyma.09G010800, Glyma.10G102200, Glyma.12G098100, Glyma.02G123700, Glyma.16G051600, Glyma.13G260000
